Coenzyme A biosynthesis in Solidesulfovibrio fructosivorans JJ]

Class: Cofactor biosynthesis. Proteins placed by automatic annotation (unreviewed entries).

Sub-pathway: CoA from (R)-pantothenate
Step 1 of 5: pantothenate kinase (EC 2.7.1.33). Genes: coaX (DesfrDRAFT_3623, E1K173)
  (R)-pantothenate + ATP = (R)-4'-phosphopantothenate + ADP + H(+) [RHEA:16373]
Step 3 of 5: phosphopantothenoylcysteine decarboxylase (EC 4.1.1.36); phosphopantothenate--cysteine ligase (CTP) (EC 6.3.2.5). Genes: coaBC (DesfrDRAFT_1567, E1JVB8)
  N-[(R)-4-phosphopantothenoyl]-L-cysteine + H(+) = (R)-4'-phosphopantetheine + CO2 [RHEA:16793]
  (R)-4'-phosphopantothenate + L-cysteine + CTP = N-[(R)-4-phosphopantothenoyl]-L-cysteine + CMP + diphosphate + H(+) [RHEA:19397]
Step 4 of 5: pantetheine-phosphate adenylyltransferase (EC 2.7.7.3). Genes: coaD (DesfrDRAFT_0262, E1JRL3)
  (R)-4'-phosphopantetheine + ATP + H(+) = 3'-dephospho-CoA + diphosphate [RHEA:19801]
Step 5 of 5: dephospho-CoA kinase (EC 2.7.1.24). Genes: coaE (DesfrDRAFT_0098, E1JR49)
  3'-dephospho-CoA + ATP = ADP + CoA + H(+) [RHEA:18245]
